Organism: Triticum aestivum
Source: MapMan bin assignment (PLAZA 5.0)

Genes assigned to this bin (3):
- LOC101290588 (synaptonemal complex protein ZEP1)
- LOC123189393 (synaptonemal complex protein ZEP1)
- LOC123045631 (synaptonemal complex protein ZEP1)

MapMan bin: Cell cycle organisation > mitosis and meiosis > meiotic recombination > meiotic crossover > class I interference-sensitive crossover pathway > transverse filament protein of synaptonemal complex (ZYP1/ZIP1)
Identifier: 13.3.5.5.1.3
Parent bin: Cell cycle organisation > mitosis and meiosis > meiotic recombination > meiotic crossover > class I interference-sensitive crossover pathway
